# Basal transcription factors - Cotesia glomerata
KEGG pathway cglo03022
Organism: Cotesia glomerata (Eukaryotes > Animals > Insects > Hymenoptera)
The steps and any description are KEGG's general ones. This genome's genes are matched to them by orthology.
Only part of this genome's gene assignments is listed here.
Class: Genetic Information Processing > Transcription

Genes:
* Cdk7 (123275529): cyclin-dependent kinase 7 [K02202; EC 2.7.11.22, 2.7.11.23]
* TfIIA-L (123272593): transcription initiation factor TFIIA large subunit [K03122]
* TfIIA-S (123273158): transcription initiation factor TFIIA small subunit [K03123]
* TfIIB (123264338): transcription initiation factor TFIIB [K03124]
* Taf12 (123258786): transcription initiation factor TFIID subunit 12 [K03126]
* Taf13 (123265158): transcription initiation factor TFIID subunit 13 [K03127]
* Taf2 (123265707): transcription initiation factor TFIID subunit 2 [K03128]
* 123266936: transcription initiation factor TFIID subunit 4B-like isoform X1 [K03129]
* Taf5 (123270398): transcription initiation factor TFIID subunit 5-like [K03130]
* 123267545: transcription initiation factor TFIID subunit 6-like [K03131]
* Taf7 (123260291): transcription initiation factor TFIID subunit 7 [K03132]
* 123261616: transcription initiation factor TFIID subunit 10 [K03134]
* TfIIEalpha (123275374): transcription initiation factor TFIIE subunit alpha [K03136]
* TfIIEbeta (123266816): transcription initiation factor TFIIE subunit beta [K03137]
* TfIIFalpha (123274551): transcription initiation factor TFIIF subunit alpha [K03138]
* TfIIFbeta (123261133): transcription initiation factor TFIIF subunit beta [K03139; EC 5.6.2.-]
* Tfb1 (123261079): transcription initiation factor TFIIH subunit 1 [K03141]
* Ssl1 (123265348): transcription initiation factor TFIIH subunit 2 [K03142]
* Tfb4 (123271603): transcription initiation factor TFIIH subunit 3 [K03143]
* mrn (123268894): transcription initiation factor TFIIH subunit 4 [K03144]
* CycH (123262387): cyclin H [K06634]
* Mat1 (123265816): CDK-activating kinase assembly factor MAT1 [K10842]
* hay (123270549): DNA excision repair protein ERCC-3 [K10843; EC 5.6.2.4]
* Xpd (123259532): DNA excision repair protein ERCC-2 [K10844; EC 5.6.2.3]
* Tfb5 (123272944): TFIIH basal transcription factor complex TTD-A subunit [K10845]
* Taf8 (123274553): transcription initiation factor TFIID subunit 8 [K14649]
